# Steroid degradation - Stutzerimonas decontaminans
KEGG pathway pstu00984
Organism: Stutzerimonas decontaminans (Prokaryotes > Bacteria > other Gammaproteobacteria > Stutzerimonas)
Projected from a reference pathway through KEGG orthologs, so not all of it need apply to this organism.
Class: Metabolism > Xenobiotics biodegradation and metabolism

Reactions:
  Androsta-1,4-diene-3,17-dione => 9alpha-Hydroxyandrosta-1,4-diene-3,17-dione. Androsta-1,4-diene-3,17-dione + 2 Reduced ferredoxin + 2 H+ + Oxygen <=> 9alpha-Hydroxyandrosta-1,4-diene-3,17-dione + 2 Oxidized ferredoxin + H2O (R09860, EC 1.14.15.30). Catalysed by 3-ketosteroid 9alpha-monooxygenase subunit B: UIB01_04060.
  3-[(3aS,4S,5R,7aS)-5-Hydroxy-7a-methyl-1-oxooctahydro-1H-inden-4-yl]-3-oxopropanoyl-CoA => Acetyl-CoA + (3aS,4S,5R,7aS)-5-Hydroxy-7a-methyl-1-oxooctahydro-1H-indene-4-carboxyl-CoA. 3-[(3aS,4S,5R,7aS)-5-Hydroxy-7a-methyl-1-oxooctahydro-1H-inden-4-yl]-3-oxopropanoyl-CoA + CoA <=> (3aS,4S,5R,7aS)-5-Hydroxy-7a-methyl-1-oxooctahydro-1H-indene-4-carboxyl-CoA + Acetyl-CoA (R13479, EC 2.3.1.16). Catalysed by acetyl-CoA acyltransferase: UIB01_08695, fadA (UIB01_13420).
  9-Carboxy-6-methyl-3,7-dioxononanoyl-CoA => Acetyl-CoA + 7-Carboxy-4-methyl-5-oxoheptanoyl-CoA. 9-Carboxy-6-methyl-3,7-dioxononanoyl-CoA + CoA <=> 7-Carboxy-4-methyl-5-oxoheptanoyl-CoA + Acetyl-CoA (R13483, EC 2.3.1.16). Catalysed by acetyl-CoA acyltransferase: UIB01_08695, fadA.
  (25R)-3-Oxocholest-4-en-26-oyl-CoA <=> (25S)-3-Oxocholest-4-en-26-oyl-CoA (R13462, EC 5.1.99.4). Catalysed by alpha-methylacyl-CoA racemase: UIB01_12410.
  2-Hydroxy-cis-hex-2,4-dienoate => 4-Hydroxy-2-oxohexanoic acid. 2-Hydroxy-cis-hex-2,4-dienoate + H2O <=> 4-Hydroxy-2-oxohexanoic acid (R05864, EC 4.2.1.132). Catalysed by 2-oxopent-4-enoate/cis-2-oxohex-4-enoate hydratase: UIB01_22740.
  4-Hydroxy-2-oxohexanoic acid => Pyruvate + Propanal. Propanal + Pyruvate <=> 4-Hydroxy-2-oxohexanoic acid (R05298, EC 4.1.3.43). Catalysed by 4-hydroxy-2-oxovalerate/4-hydroxy-2-oxohexanoate aldolase: UIB01_22750.
  Propanal <=> Propanoyl-CoA. Propanal + NAD+ + CoA <=> Propanoyl-CoA + NADH + H+ (R09097, EC 1.2.1.87). Catalysed by acetaldehyde/propanal dehydrogenase: UIB01_22745.
  3,24-Dioxocholest-4-en-26-oyl-CoA => Propanoyl-CoA + 3-Oxochol-4-en-24-oyl-CoA. 3,24-Dioxocholest-4-en-26-oyl-CoA + CoA <=> 3-Oxochol-4-en-24-oyl-CoA + Propanoyl-CoA (R13467, EC 2.3.1.16). Catalysed by acetyl-CoA acyltransferase: UIB01_08695, fadA.
  3,22-Dioxochol-4-en-24-oyl-CoA => Acetyl-CoA + 3-Oxopregnene-20-carboxyl-CoA. 3,22-Dioxochol-4-en-24-oyl-CoA + CoA <=> 3-Oxopregnene-20-carboxyl-CoA + Acetyl-CoA (R13471, EC 2.3.1.16). Catalysed by acetyl-CoA acyltransferase: UIB01_08695, fadA.
